Organism: Davidia involucrata
Source: MapMan bin assignment (PLAZA 5.0)

Genes assigned to this bin (1):
- Dinv32722

MapMan bin: Multi-process regulation > Rop-GTPase regulatory system > GTPase interactive protein kinase (NCRK)
Identifier: 27.4.6
Parent bin: Multi-process regulation > Rop-GTPase regulatory system
